Glycine biosynthesis in Mycoplasmopsis anatis 1340

Class: Amino-acid biosynthesis. Proteins placed by automatic annotation (unreviewed entries).

Sub-pathway: glycine from L-serine
Step 1 of 1: glycine hydroxymethyltransferase (EC 2.1.2.1). Genes: glyA (GIG_02728, F9QDS0)
  (6R)-5,10-methylene-5,6,7,8-tetrahydrofolate + glycine + H2O = (6S)-5,6,7,8-tetrahydrofolate + L-serine [RHEA:15481]
